# Ribosome biogenesis in eukaryotes - Arcanobacterium hippocoleae
KEGG pathway ahx03008
Organism: Arcanobacterium hippocoleae (Prokaryotes > Bacteria > Actinomycetota > Arcanobacterium)
Genes are placed on KEGG's reference pathway by orthology. The organism may not use every step.
Only part of this genome's gene assignments is listed here.
Class: Genetic Information Processing > Translation

Ribosomes are the cellular factories responsible for making proteins. In eukaryotes, ribosome biogenesis involves the production and correct assembly of four rRNAs and about 80 ribosomal proteins. It requires hundreds of factors not present in the mature particle. In the absence of these proteins, ribosome biogenesis is stalled and cell growth is terminated even under optimal growth conditions. The primary pre-rRNA transcript is assembled into the 90S pre-ribosome, which contains both 40S and 60S assembly factors. Within this complex, the pre-rRNA is cleaved. pre-60S ribosomes are subjected to several sequential processing steps in the nucleoplasm involving numerous assembly intermediates before it is exported to the cytoplasm and matured into the 60S ribosomal subunit. The pre-40S ribosome is matured to the small ribosomal subunit in the cytoplasm by cleavage.

Genes:
rnc (RQN30_01810): ribonuclease III [K03685; EC 3.1.26.3]
orn (RQN30_10605): oligoribonuclease [K13288; EC 3.1.-.-]
